Organism: Blautia obeum. Proteins placed by automatic annotation (unreviewed entries).

Sub-pathway: acetyl-CoA from acetate
Step 1 of 2: acetate kinase (EC 2.7.2.1). Genes: ackA (ROSSTS7063_01223, A0A173WLB7)
  acetate + ATP = acetyl phosphate + ADP [RHEA:11352]

Pathway: acetyl-CoA biosynthesis (metabolic intermediate biosynthesis) in Blautia obeum.
